# Protein modification > phosphorylation > CAMK protein kinase superfamily > SNF1-related SnRK1 kinase complex > regulatory subunit gamma

Organism: Lonicera japonica
Source: MapMan bin assignment (PLAZA 5.0)

Genes assigned to this bin (2):
- Lj3A1041T82
- Lj5A98T57

Identifier: 18.4.5.1.3
Parent bin: Protein modification > phosphorylation > CAMK protein kinase superfamily > SNF1-related SnRK1 kinase complex
